Phosphatidylglycerol biosynthesis in Phascolarctos cinereus

Class: Phospholipid metabolism. Proteins placed by automatic annotation (unreviewed entries).

Sub-pathway: phosphatidylglycerol from CDP-diacylglycerol
Step 1 of 2: CDP-diacylglycerol--glycerol-3-phosphate 1-phosphatidyltransferase (EC 2.7.8.5). Genes: PGS1 (A0A6P5II44)
  a CDP-1,2-diacyl-sn-glycerol + sn-glycerol 3-phosphate = a 1,2-diacyl-sn-glycero-3-phospho-(1'-sn-glycero-3'-phosphate) + CMP + H(+) [RHEA:12593]
